7,8-dihydroneopterin triphosphate biosynthesis in Alteromonas portus

Class: Cofactor biosynthesis. Proteins placed by automatic annotation (unreviewed entries).

Sub-pathway: 7,8-dihydroneopterin triphosphate from GTP
Step 1 of 1: GTP cyclohydrolase I (EC 3.5.4.16). Genes: folE2 (E5672_13035, A0A4U0ZH52), folE (E5672_13530, A0A4V5NQY8)
  GTP + H2O = 7,8-dihydroneopterin 3'-triphosphate + formate + H(+) [RHEA:17473]
